Organism: Aspergillus aculeatus ATCC 16872. Proteins placed by automatic annotation (unreviewed entries).

Sub-pathway: (R)-lactate from methylglyoxal
Step 1 of 2: lactoylglutathione lyase (EC 4.4.1.5). Genes: ASPACDRAFT_41196 (A0A1L9X1I0)
  (R)-S-lactoylglutathione = methylglyoxal + glutathione [RHEA:19069]
Step 2 of 2: hydroxyacylglutathione hydrolase (EC 3.1.2.6). Genes: ASPACDRAFT_77377 (A0A1L9WZY8)
  an S-(2-hydroxyacyl)glutathione + H2O = a 2-hydroxy carboxylate + glutathione + H(+) [RHEA:21864]

Pathway: methylglyoxal degradation (secondary metabolite metabolism) in Aspergillus aculeatus ATCC 16872.
